One subsystem of Kluyveromyces_marxianus (Yeast-Species-GEMs, models), a genome-scale metabolic model of Kluyveromyces marxianus: 331 reactions and 29 genes (part 1 of 3).

1. aldehyde dehydrogenase (2-methylbutanol, NADP), EC 1.1.1.-, 1.1.1.2
   2-methylbutanal + H+ + NADPH → 2-methylbutanol + NADP(+)  (cytoplasm)
   Genes: ADH7 [W0TGY9_KLUMD] or YPR1 [YDR368W] or ADH6 [YMR318C]

2. aldehyde dehydrogenase (acetaldehyde, NADP), EC 1.2.1.4
   acetaldehyde + H2O + NADP(+) → acetate + 2 H+ + NADPH  (cytoplasm)
   Genes: ALD6 [YPL061W]

3. aldehyde dehydrogenase (indole-3-acetaldehyde, NADP), EC 1.2.1.4
   H2O + indol-3-ylacetaldehyde + NADP(+) → 2 H+ + indole-3-acetate + NADPH  (cytoplasm)
   Genes: ALD6 [YPL061W]

4. glycerol dehydrogenase (NADP-dependent), EC 1.1.1.156
   glycerol + NADP(+) → glycerone + H+ + NADPH  (cytoplasm)
   Genes: GCY1 [W0T947_KLUMD]

5. dihydroxyacetone kinase, EC 2.7.1.28, 2.7.1.29
   ATP + glycerone → ADP + dihydroxyacetone phosphate + H+  (cytoplasm)
   Genes: DAK2 [W0TBQ4_KLUMD] or DAK1 [YML070W]

6. aldehyde dehydrogenase (2-phenylethanol, NADP), EC 1.1.1.2
   H+ + NADPH + phenylacetaldehyde → 2-phenylethanol + NADP(+)  (cytoplasm)
   Genes: ADH7 [W0TGY9_KLUMD] or ADH6 [YMR318C]

7. aldehyde dehydrogenase (acetylaldehyde, NAD), EC 1.2.1.5
   acetaldehyde + H2O + NAD → acetate + 2 H+ + NADH  (mitochondrion)
   Genes: ALD4 [YOR374W]

8. aldehyde dehydrogenase (acetylaldehyde, NADP), EC 1.2.1.5
   acetaldehyde + H2O + NADP(+) → acetate + 2 H+ + NADPH  (mitochondrion)
   Genes: ALD5 [W0TCX8_KLUMD] or ALD4 [YOR374W]

9. aldehyde dehydrogenase (indole-3-acetaldehyde, NAD), EC 1.2.1.5
   H2O + indol-3-ylacetaldehyde + NAD → 2 H+ + indole-3-acetate + NADH  (mitochondrion)
   Genes: ALD4 [YOR374W]

10. aldehyde dehydrogenase (indole-3-acetaldehyde, NADP), EC 1.2.1.5
   H2O + indol-3-ylacetaldehyde + NADP(+) → 2 H+ + indole-3-acetate + NADPH  (mitochondrion)
   Genes: ALD5 [W0TCX8_KLUMD] or ALD4 [YOR374W]

11. aldehyde dehydrogenase (isoamyl alcohol, NADP), EC 1.1.1.2
   3-methylbutanal + H+ + NADPH → isoamylol + NADP(+)  (cytoplasm)
   Genes: ADH7 [W0TGY9_KLUMD] or ADH6 [YMR318C]

12. aldehyde dehydrogenase (isobutyl alcohol, NADP), EC 1.1.1.2
   H+ + isobutyraldehyde + NADPH → isobutanol + NADP(+)  (cytoplasm)
   Genes: ADH7 [W0TGY9_KLUMD] or ADH6 [YMR318C]

13. Aminobutyraldehyde dehydrogenase, EC 1.2.1.5
   4-aminobutanal + H2O + NAD → gamma-aminobutyrate + 2 H+ + NADH  (mitochondrion)
   Genes: ALD4 [YOR374W]

14. glycerol-3-phosphate acyltransferase (16:0), ER membrane, EC 2.3.1.15, 2.3.1.42
   palmitoyl-CoA + glycerol 3-phosphate → CoA + 1-acyl-sn-glycerol 3-phosphate (16:0)  (endoplasmic reticulum membrane)
   Genes: SCT1 [W0T7L9_KLUMD] or GPT2 [YKR067W]

15. 1-acyl-sn-glycerol-3-phosphate acyltransferase (1-16:0, 2-16:1), ER membrane, EC 2.3.1.23, 2.3.1.51
   palmitoleoyl-CoA(4-) + 1-acyl-sn-glycerol 3-phosphate (16:0) → CoA + phosphatidate (1-16:0, 2-16:1)  (endoplasmic reticulum membrane)
   Genes: ALE1 [W0TAY5_KLUMD]

16. PA phosphatase (1-16:0, 2-16:1), ER membrane, EC 3.1.3.4
   H2O + phosphatidate (1-16:0, 2-16:1) → phosphate + diglyceride (1-16:0, 2-16:1)  (endoplasmic reticulum membrane)
   Genes: PAH1 [W0T686_KLUMD]

17. diacylglycerol acyltransferase (1-16:0, 2-16:1, 3-16:0), ER membrane, EC 2.3.1.20, 2.3.1.22, 2.3.1.26
   palmitoyl-CoA + diglyceride (1-16:0, 2-16:1) → CoA + triglyceride (1-16:0, 2-16:1, 3-16:0)  (endoplasmic reticulum membrane)
   Genes: ARE1 [YCR048W] or ARE2 [W0T8N7_KLUMD] or DGA1 [W0T776_KLUMD]

18. diacylglycerol acyltransferase (1-16:0, 2-16:1, 3-16:1), ER membrane, EC 2.3.1.20, 2.3.1.22, 2.3.1.26
   palmitoleoyl-CoA(4-) + diglyceride (1-16:0, 2-16:1) → CoA + triglyceride (1-16:0, 2-16:1, 3-16:1)  (endoplasmic reticulum membrane)
   Genes: ARE1 [YCR048W] or ARE2 [W0T8N7_KLUMD] or DGA1 [W0T776_KLUMD]

19. PE (1-16:0, 2-16:1) diacylglycerol (1-16:0, 2-16:1) acyltransferase, ER membrane, EC 2.3.1.158
   diglyceride (1-16:0, 2-16:1) + phosphatidylethanolamine (1-16:0, 2-16:1) ⇌ triglyceride (1-16:0, 2-16:1, 3-16:1) + 1-acylglycerophosphoethanolamine (16:0)  (endoplasmic reticulum membrane)
   Genes: LRO1 [W0TG07_KLUMD]

20. PE (1-16:1, 2-16:1) diacylglycerol (1-16:0, 2-16:1) acyltransferase, ER membrane, EC 2.3.1.158
   diglyceride (1-16:0, 2-16:1) + phosphatidylethanolamine (1-16:1, 2-16:1) ⇌ triglyceride (1-16:0, 2-16:1, 3-16:1) + 1-acylglycerophosphoethanolamine (16:1)  (endoplasmic reticulum membrane)
   Genes: LRO1 [W0TG07_KLUMD]

21. PE (1-18:0, 2-16:1) diacylglycerol (1-16:0, 2-16:1) acyltransferase, ER membrane, EC 2.3.1.158
   diglyceride (1-16:0, 2-16:1) + phosphatidylethanolamine (1-18:0, 2-16:1) ⇌ triglyceride (1-16:0, 2-16:1, 3-16:1) + 1-acylglycerophosphoethanolamine (18:0)  (endoplasmic reticulum membrane)
   Genes: LRO1 [W0TG07_KLUMD]

22. PE (1-18:1, 2-16:1) diacylglycerol (1-16:0, 2-16:1) acyltransferase, ER membrane, EC 2.3.1.158
   diglyceride (1-16:0, 2-16:1) + phosphatidylethanolamine (1-18:1, 2-16:1) ⇌ triglyceride (1-16:0, 2-16:1, 3-16:1) + 1-acylglycerophosphoethanolamine (18:1)  (endoplasmic reticulum membrane)
   Genes: LRO1 [W0TG07_KLUMD]

23. PC (1-16:0, 2-16:1) diacylglycerol (1-16:0, 2-16:1) acyltransferase, ER membrane, EC 2.3.1.158
   diglyceride (1-16:0, 2-16:1) + phosphatidylcholine (1-16:0, 2-16:1) ⇌ triglyceride (1-16:0, 2-16:1, 3-16:1) + 1-acylglycerophosphocholine (16:0)  (endoplasmic reticulum membrane)
   Genes: LRO1 [W0TG07_KLUMD]

24. PC (1-16:1, 2-16:1) diacylglycerol (1-16:0, 2-16:1) acyltransferase, ER membrane, EC 2.3.1.158
   diglyceride (1-16:0, 2-16:1) + phosphatidylcholine (1-16:1, 2-16:1) ⇌ triglyceride (1-16:0, 2-16:1, 3-16:1) + 1-acylglycerophosphocholine (16:1)  (endoplasmic reticulum membrane)
   Genes: LRO1 [W0TG07_KLUMD]

25. PC (1-18:0, 2-16:1) diacylglycerol (1-16:0, 2-16:1) acyltransferase, ER membrane, EC 2.3.1.158
   diglyceride (1-16:0, 2-16:1) + phosphatidylcholine (1-18:0, 2-16:1) ⇌ triglyceride (1-16:0, 2-16:1, 3-16:1) + 1-acylglycerophosphocholine (18:0)  (endoplasmic reticulum membrane)
   Genes: LRO1 [W0TG07_KLUMD]

26. PC (1-18:1, 2-16:1) diacylglycerol (1-16:0, 2-16:1) acyltransferase, ER membrane, EC 2.3.1.158
   diglyceride (1-16:0, 2-16:1) + phosphatidylcholine (1-18:1, 2-16:1) ⇌ triglyceride (1-16:0, 2-16:1, 3-16:1) + 1-acylglycerophosphocholine (18:1)  (endoplasmic reticulum membrane)
   Genes: LRO1 [W0TG07_KLUMD]

27. PC (1-18:1, 2-18:1) diacylglycerol (1-16:0, 2-16:1) acyltransferase, ER membrane, EC 2.3.1.158
   diglyceride (1-16:0, 2-16:1) + phosphatidylcholine (1-18:1, 2-18:1) ⇌ triglyceride (1-16:0, 2-16:1, 3-18:1) + 1-acylglycerophosphocholine (18:1)  (endoplasmic reticulum membrane)
   Genes: LRO1 [W0TG07_KLUMD]

28. PE (1-16:0, 2-18:1) diacylglycerol (1-16:0, 2-16:1) acyltransferase, ER membrane, EC 2.3.1.158
   diglyceride (1-16:0, 2-16:1) + phosphatidylethanolamine (1-16:0, 2-18:1) ⇌ triglyceride (1-16:0, 2-16:1, 3-18:1) + 1-acylglycerophosphoethanolamine (16:0)  (endoplasmic reticulum membrane)
   Genes: LRO1 [W0TG07_KLUMD]

29. PE (1-16:1, 2-18:1) diacylglycerol (1-16:0, 2-16:1) acyltransferase, ER membrane, EC 2.3.1.158
   diglyceride (1-16:0, 2-16:1) + phosphatidylethanolamine (1-16:1, 2-18:1) ⇌ triglyceride (1-16:0, 2-16:1, 3-18:1) + 1-acylglycerophosphoethanolamine (16:1)  (endoplasmic reticulum membrane)
   Genes: LRO1 [W0TG07_KLUMD]

30. PE (1-18:0, 2-18:1) diacylglycerol (1-16:0, 2-16:1) acyltransferase, ER membrane, EC 2.3.1.158
   diglyceride (1-16:0, 2-16:1) + phosphatidylethanolamine (1-18:0, 2-18:1) ⇌ triglyceride (1-16:0, 2-16:1, 3-18:1) + 1-acylglycerophosphoethanolamine (18:0)  (endoplasmic reticulum membrane)
   Genes: LRO1 [W0TG07_KLUMD]

31. PE (1-18:1, 2-18:1) diacylglycerol (1-16:0, 2-16:1) acyltransferase, ER membrane, EC 2.3.1.158
   diglyceride (1-16:0, 2-16:1) + phosphatidylethanolamine (1-18:1, 2-18:1) ⇌ triglyceride (1-16:0, 2-16:1, 3-18:1) + 1-acylglycerophosphoethanolamine (18:1)  (endoplasmic reticulum membrane)
   Genes: LRO1 [W0TG07_KLUMD]

32. PC (1-16:0, 2-18:1) diacylglycerol (1-16:0, 2-16:1) acyltransferase, ER membrane, EC 2.3.1.158
   diglyceride (1-16:0, 2-16:1) + phosphatidylcholine (1-16:0, 2-18:1) ⇌ triglyceride (1-16:0, 2-16:1, 3-18:1) + 1-acylglycerophosphocholine (16:0)  (endoplasmic reticulum membrane)
   Genes: LRO1 [W0TG07_KLUMD]

33. PC (1-16:1, 2-18:1) diacylglycerol (1-16:0, 2-16:1) acyltransferase, ER membrane, EC 2.3.1.158
   diglyceride (1-16:0, 2-16:1) + phosphatidylcholine (1-16:1, 2-18:1) ⇌ triglyceride (1-16:0, 2-16:1, 3-18:1) + 1-acylglycerophosphocholine (16:1)  (endoplasmic reticulum membrane)
   Genes: LRO1 [W0TG07_KLUMD]

34. PC (1-18:0, 2-18:1) diacylglycerol (1-16:0, 2-16:1) acyltransferase, ER membrane, EC 2.3.1.158
   diglyceride (1-16:0, 2-16:1) + phosphatidylcholine (1-18:0, 2-18:1) ⇌ triglyceride (1-16:0, 2-16:1, 3-18:1) + 1-acylglycerophosphocholine (18:0)  (endoplasmic reticulum membrane)
   Genes: LRO1 [W0TG07_KLUMD]

35. PC (1-18:0, 2-16:1) diacylglycerol (1-16:1, 2-16:1) acyltransferase, ER membrane, EC 2.3.1.158
   diglyceride (1-16:1, 2-16:1) + phosphatidylcholine (1-18:0, 2-16:1) ⇌ triglyceride (1-16:1, 2-16:1, 3-16:1) + 1-acylglycerophosphocholine (18:0)  (endoplasmic reticulum membrane)
   Genes: LRO1 [W0TG07_KLUMD]

36. PE (1-16:0, 2-16:1) diacylglycerol (1-16:1, 2-16:1) acyltransferase, ER membrane, EC 2.3.1.158
   diglyceride (1-16:1, 2-16:1) + phosphatidylethanolamine (1-16:0, 2-16:1) ⇌ triglyceride (1-16:1, 2-16:1, 3-16:1) + 1-acylglycerophosphoethanolamine (16:0)  (endoplasmic reticulum membrane)
   Genes: LRO1 [W0TG07_KLUMD]

37. PE (1-16:1, 2-16:1) diacylglycerol (1-16:1, 2-16:1) acyltransferase, ER membrane, EC 2.3.1.158
   diglyceride (1-16:1, 2-16:1) + phosphatidylethanolamine (1-16:1, 2-16:1) ⇌ triglyceride (1-16:1, 2-16:1, 3-16:1) + 1-acylglycerophosphoethanolamine (16:1)  (endoplasmic reticulum membrane)
   Genes: LRO1 [W0TG07_KLUMD]

38. PE (1-18:0, 2-16:1) diacylglycerol (1-16:1, 2-16:1) acyltransferase, ER membrane, EC 2.3.1.158
   diglyceride (1-16:1, 2-16:1) + phosphatidylethanolamine (1-18:0, 2-16:1) ⇌ triglyceride (1-16:1, 2-16:1, 3-16:1) + 1-acylglycerophosphoethanolamine (18:0)  (endoplasmic reticulum membrane)
   Genes: LRO1 [W0TG07_KLUMD]

39. PE (1-18:1, 2-16:1) diacylglycerol (1-16:1, 2-16:1) acyltransferase, ER membrane, EC 2.3.1.158
   diglyceride (1-16:1, 2-16:1) + phosphatidylethanolamine (1-18:1, 2-16:1) ⇌ triglyceride (1-16:1, 2-16:1, 3-16:1) + 1-acylglycerophosphoethanolamine (18:1)  (endoplasmic reticulum membrane)
   Genes: LRO1 [W0TG07_KLUMD]

40. PC (1-16:0, 2-16:1) diacylglycerol (1-16:1, 2-16:1) acyltransferase, ER membrane, EC 2.3.1.158
   diglyceride (1-16:1, 2-16:1) + phosphatidylcholine (1-16:0, 2-16:1) ⇌ triglyceride (1-16:1, 2-16:1, 3-16:1) + 1-acylglycerophosphocholine (16:0)  (endoplasmic reticulum membrane)
   Genes: LRO1 [W0TG07_KLUMD]

41. PC (1-16:1, 2-16:1) diacylglycerol (1-16:1, 2-16:1) acyltransferase, ER membrane, EC 2.3.1.158
   diglyceride (1-16:1, 2-16:1) + phosphatidylcholine (1-16:1, 2-16:1) ⇌ triglyceride (1-16:1, 2-16:1, 3-16:1) + 1-acylglycerophosphocholine (16:1)  (endoplasmic reticulum membrane)
   Genes: LRO1 [W0TG07_KLUMD]

42. PC (1-18:1, 2-16:1) diacylglycerol (1-16:1, 2-16:1) acyltransferase, ER membrane, EC 2.3.1.158
   diglyceride (1-16:1, 2-16:1) + phosphatidylcholine (1-18:1, 2-16:1) ⇌ triglyceride (1-16:1, 2-16:1, 3-16:1) + 1-acylglycerophosphocholine (18:1)  (endoplasmic reticulum membrane)
   Genes: LRO1 [W0TG07_KLUMD]

43. PC (1-18:1, 2-18:1) diacylglycerol (1-16:1, 2-16:1) acyltransferase, ER membrane, EC 2.3.1.158
   diglyceride (1-16:1, 2-16:1) + phosphatidylcholine (1-18:1, 2-18:1) ⇌ triglyceride (1-16:1, 2-16:1, 3-18:1) + 1-acylglycerophosphocholine (18:1)  (endoplasmic reticulum membrane)
   Genes: LRO1 [W0TG07_KLUMD]

44. PE (1-16:0, 2-18:1) diacylglycerol (1-16:1, 2-16:1) acyltransferase, ER membrane, EC 2.3.1.158
   diglyceride (1-16:1, 2-16:1) + phosphatidylethanolamine (1-16:0, 2-18:1) ⇌ triglyceride (1-16:1, 2-16:1, 3-18:1) + 1-acylglycerophosphoethanolamine (16:0)  (endoplasmic reticulum membrane)
   Genes: LRO1 [W0TG07_KLUMD]

45. PE (1-16:1, 2-18:1) diacylglycerol (1-16:1, 2-16:1) acyltransferase, ER membrane, EC 2.3.1.158
   diglyceride (1-16:1, 2-16:1) + phosphatidylethanolamine (1-16:1, 2-18:1) ⇌ triglyceride (1-16:1, 2-16:1, 3-18:1) + 1-acylglycerophosphoethanolamine (16:1)  (endoplasmic reticulum membrane)
   Genes: LRO1 [W0TG07_KLUMD]

46. PE (1-18:0, 2-18:1) diacylglycerol (1-16:1, 2-16:1) acyltransferase, ER membrane, EC 2.3.1.158
   diglyceride (1-16:1, 2-16:1) + phosphatidylethanolamine (1-18:0, 2-18:1) ⇌ triglyceride (1-16:1, 2-16:1, 3-18:1) + 1-acylglycerophosphoethanolamine (18:0)  (endoplasmic reticulum membrane)
   Genes: LRO1 [W0TG07_KLUMD]

47. PE (1-18:1, 2-18:1) diacylglycerol (1-16:1, 2-16:1) acyltransferase, ER membrane, EC 2.3.1.158
   diglyceride (1-16:1, 2-16:1) + phosphatidylethanolamine (1-18:1, 2-18:1) ⇌ triglyceride (1-16:1, 2-16:1, 3-18:1) + 1-acylglycerophosphoethanolamine (18:1)  (endoplasmic reticulum membrane)
   Genes: LRO1 [W0TG07_KLUMD]

48. PC (1-16:0, 2-18:1) diacylglycerol (1-16:1, 2-16:1) acyltransferase, ER membrane, EC 2.3.1.158
   diglyceride (1-16:1, 2-16:1) + phosphatidylcholine (1-16:0, 2-18:1) ⇌ triglyceride (1-16:1, 2-16:1, 3-18:1) + 1-acylglycerophosphocholine (16:0)  (endoplasmic reticulum membrane)
   Genes: LRO1 [W0TG07_KLUMD]

49. PC (1-16:1, 2-18:1) diacylglycerol (1-16:1, 2-16:1) acyltransferase, ER membrane, EC 2.3.1.158
   diglyceride (1-16:1, 2-16:1) + phosphatidylcholine (1-16:1, 2-18:1) ⇌ triglyceride (1-16:1, 2-16:1, 3-18:1) + 1-acylglycerophosphocholine (16:1)  (endoplasmic reticulum membrane)
   Genes: LRO1 [W0TG07_KLUMD]

50. PC (1-18:0, 2-18:1) diacylglycerol (1-16:1, 2-16:1) acyltransferase, ER membrane, EC 2.3.1.158
   diglyceride (1-16:1, 2-16:1) + phosphatidylcholine (1-18:0, 2-18:1) ⇌ triglyceride (1-16:1, 2-16:1, 3-18:1) + 1-acylglycerophosphocholine (18:0)  (endoplasmic reticulum membrane)
   Genes: LRO1 [W0TG07_KLUMD]

51. PC (1-18:0, 2-16:1) diacylglycerol (1-18:0, 2-16:1) acyltransferase, ER membrane, EC 2.3.1.158
   diglyceride (1-18:0, 2-16:1) + phosphatidylcholine (1-18:0, 2-16:1) ⇌ triglyceride (1-18:0, 2-16:1, 3-16:1) + 1-acylglycerophosphocholine (18:0)  (endoplasmic reticulum membrane)
   Genes: LRO1 [W0TG07_KLUMD]

52. PE (1-16:0, 2-16:1) diacylglycerol (1-18:0, 2-16:1) acyltransferase, ER membrane, EC 2.3.1.158
   diglyceride (1-18:0, 2-16:1) + phosphatidylethanolamine (1-16:0, 2-16:1) ⇌ triglyceride (1-18:0, 2-16:1, 3-16:1) + 1-acylglycerophosphoethanolamine (16:0)  (endoplasmic reticulum membrane)
   Genes: LRO1 [W0TG07_KLUMD]

53. PE (1-16:1, 2-16:1) diacylglycerol (1-18:0, 2-16:1) acyltransferase, ER membrane, EC 2.3.1.158
   diglyceride (1-18:0, 2-16:1) + phosphatidylethanolamine (1-16:1, 2-16:1) ⇌ triglyceride (1-18:0, 2-16:1, 3-16:1) + 1-acylglycerophosphoethanolamine (16:1)  (endoplasmic reticulum membrane)
   Genes: LRO1 [W0TG07_KLUMD]

54. PE (1-18:0, 2-16:1) diacylglycerol (1-18:0, 2-16:1) acyltransferase, ER membrane, EC 2.3.1.158
   diglyceride (1-18:0, 2-16:1) + phosphatidylethanolamine (1-18:0, 2-16:1) ⇌ triglyceride (1-18:0, 2-16:1, 3-16:1) + 1-acylglycerophosphoethanolamine (18:0)  (endoplasmic reticulum membrane)
   Genes: LRO1 [W0TG07_KLUMD]

55. PE (1-18:1, 2-16:1) diacylglycerol (1-18:0, 2-16:1) acyltransferase, ER membrane, EC 2.3.1.158
   diglyceride (1-18:0, 2-16:1) + phosphatidylethanolamine (1-18:1, 2-16:1) ⇌ triglyceride (1-18:0, 2-16:1, 3-16:1) + 1-acylglycerophosphoethanolamine (18:1)  (endoplasmic reticulum membrane)
   Genes: LRO1 [W0TG07_KLUMD]

56. PC (1-16:0, 2-16:1) diacylglycerol (1-18:0, 2-16:1) acyltransferase, ER membrane, EC 2.3.1.158
   diglyceride (1-18:0, 2-16:1) + phosphatidylcholine (1-16:0, 2-16:1) ⇌ triglyceride (1-18:0, 2-16:1, 3-16:1) + 1-acylglycerophosphocholine (16:0)  (endoplasmic reticulum membrane)
   Genes: LRO1 [W0TG07_KLUMD]

57. PC (1-16:1, 2-16:1) diacylglycerol (1-18:0, 2-16:1) acyltransferase, ER membrane, EC 2.3.1.158
   diglyceride (1-18:0, 2-16:1) + phosphatidylcholine (1-16:1, 2-16:1) ⇌ triglyceride (1-18:0, 2-16:1, 3-16:1) + 1-acylglycerophosphocholine (16:1)  (endoplasmic reticulum membrane)
   Genes: LRO1 [W0TG07_KLUMD]

58. PC (1-18:1, 2-16:1) diacylglycerol (1-18:0, 2-16:1) acyltransferase, ER membrane, EC 2.3.1.158
   diglyceride (1-18:0, 2-16:1) + phosphatidylcholine (1-18:1, 2-16:1) ⇌ triglyceride (1-18:0, 2-16:1, 3-16:1) + 1-acylglycerophosphocholine (18:1)  (endoplasmic reticulum membrane)
   Genes: LRO1 [W0TG07_KLUMD]

59. PC (1-18:1, 2-18:1) diacylglycerol (1-18:0, 2-16:1) acyltransferase, ER membrane, EC 2.3.1.158
   diglyceride (1-18:0, 2-16:1) + phosphatidylcholine (1-18:1, 2-18:1) ⇌ triglyceride (1-18:0, 2-16:1, 3-18:1) + 1-acylglycerophosphocholine (18:1)  (endoplasmic reticulum membrane)
   Genes: LRO1 [W0TG07_KLUMD]

60. PE (1-16:0, 2-18:1) diacylglycerol (1-18:0, 2-16:1) acyltransferase, ER membrane, EC 2.3.1.158
   diglyceride (1-18:0, 2-16:1) + phosphatidylethanolamine (1-16:0, 2-18:1) ⇌ triglyceride (1-18:0, 2-16:1, 3-18:1) + 1-acylglycerophosphoethanolamine (16:0)  (endoplasmic reticulum membrane)
   Genes: LRO1 [W0TG07_KLUMD]

61. PE (1-16:1, 2-18:1) diacylglycerol (1-18:0, 2-16:1) acyltransferase, ER membrane, EC 2.3.1.158
   diglyceride (1-18:0, 2-16:1) + phosphatidylethanolamine (1-16:1, 2-18:1) ⇌ triglyceride (1-18:0, 2-16:1, 3-18:1) + 1-acylglycerophosphoethanolamine (16:1)  (endoplasmic reticulum membrane)
   Genes: LRO1 [W0TG07_KLUMD]

62. PE (1-18:0, 2-18:1) diacylglycerol (1-18:0, 2-16:1) acyltransferase, ER membrane, EC 2.3.1.158
   diglyceride (1-18:0, 2-16:1) + phosphatidylethanolamine (1-18:0, 2-18:1) ⇌ triglyceride (1-18:0, 2-16:1, 3-18:1) + 1-acylglycerophosphoethanolamine (18:0)  (endoplasmic reticulum membrane)
   Genes: LRO1 [W0TG07_KLUMD]

63. PE (1-18:1, 2-18:1) diacylglycerol (1-18:0, 2-16:1) acyltransferase, ER membrane, EC 2.3.1.158
   diglyceride (1-18:0, 2-16:1) + phosphatidylethanolamine (1-18:1, 2-18:1) ⇌ triglyceride (1-18:0, 2-16:1, 3-18:1) + 1-acylglycerophosphoethanolamine (18:1)  (endoplasmic reticulum membrane)
   Genes: LRO1 [W0TG07_KLUMD]

64. PC (1-16:0, 2-18:1) diacylglycerol (1-18:0, 2-16:1) acyltransferase, ER membrane, EC 2.3.1.158
   diglyceride (1-18:0, 2-16:1) + phosphatidylcholine (1-16:0, 2-18:1) ⇌ triglyceride (1-18:0, 2-16:1, 3-18:1) + 1-acylglycerophosphocholine (16:0)  (endoplasmic reticulum membrane)
   Genes: LRO1 [W0TG07_KLUMD]

65. PC (1-16:1, 2-18:1) diacylglycerol (1-18:0, 2-16:1) acyltransferase, ER membrane, EC 2.3.1.158
   diglyceride (1-18:0, 2-16:1) + phosphatidylcholine (1-16:1, 2-18:1) ⇌ triglyceride (1-18:0, 2-16:1, 3-18:1) + 1-acylglycerophosphocholine (16:1)  (endoplasmic reticulum membrane)
   Genes: LRO1 [W0TG07_KLUMD]

66. PC (1-18:0, 2-18:1) diacylglycerol (1-18:0, 2-16:1) acyltransferase, ER membrane, EC 2.3.1.158
   diglyceride (1-18:0, 2-16:1) + phosphatidylcholine (1-18:0, 2-18:1) ⇌ triglyceride (1-18:0, 2-16:1, 3-18:1) + 1-acylglycerophosphocholine (18:0)  (endoplasmic reticulum membrane)
   Genes: LRO1 [W0TG07_KLUMD]

67. PC (1-18:0, 2-16:1) diacylglycerol (1-18:1, 2-16:1) acyltransferase, ER membrane, EC 2.3.1.158
   diglyceride (1-18:1, 2-16:1) + phosphatidylcholine (1-18:0, 2-16:1) ⇌ triglyceride (1-18:1, 2-16:1, 3-16:1) + 1-acylglycerophosphocholine (18:0)  (endoplasmic reticulum membrane)
   Genes: LRO1 [W0TG07_KLUMD]

68. PE (1-16:0, 2-16:1) diacylglycerol (1-18:1, 2-16:1) acyltransferase, ER membrane, EC 2.3.1.158
   diglyceride (1-18:1, 2-16:1) + phosphatidylethanolamine (1-16:0, 2-16:1) ⇌ triglyceride (1-18:1, 2-16:1, 3-16:1) + 1-acylglycerophosphoethanolamine (16:0)  (endoplasmic reticulum membrane)
   Genes: LRO1 [W0TG07_KLUMD]

69. PE (1-16:1, 2-16:1) diacylglycerol (1-18:1, 2-16:1) acyltransferase, ER membrane, EC 2.3.1.158
   diglyceride (1-18:1, 2-16:1) + phosphatidylethanolamine (1-16:1, 2-16:1) ⇌ triglyceride (1-18:1, 2-16:1, 3-16:1) + 1-acylglycerophosphoethanolamine (16:1)  (endoplasmic reticulum membrane)
   Genes: LRO1 [W0TG07_KLUMD]

70. PE (1-18:0, 2-16:1) diacylglycerol (1-18:1, 2-16:1) acyltransferase, ER membrane, EC 2.3.1.158
   diglyceride (1-18:1, 2-16:1) + phosphatidylethanolamine (1-18:0, 2-16:1) ⇌ triglyceride (1-18:1, 2-16:1, 3-16:1) + 1-acylglycerophosphoethanolamine (18:0)  (endoplasmic reticulum membrane)
   Genes: LRO1 [W0TG07_KLUMD]

71. PE (1-18:1, 2-16:1) diacylglycerol (1-18:1, 2-16:1) acyltransferase, ER membrane, EC 2.3.1.158
   diglyceride (1-18:1, 2-16:1) + phosphatidylethanolamine (1-18:1, 2-16:1) ⇌ triglyceride (1-18:1, 2-16:1, 3-16:1) + 1-acylglycerophosphoethanolamine (18:1)  (endoplasmic reticulum membrane)
   Genes: LRO1 [W0TG07_KLUMD]

72. PC (1-16:0, 2-16:1) diacylglycerol (1-18:1, 2-16:1) acyltransferase, ER membrane, EC 2.3.1.158
   diglyceride (1-18:1, 2-16:1) + phosphatidylcholine (1-16:0, 2-16:1) ⇌ triglyceride (1-18:1, 2-16:1, 3-16:1) + 1-acylglycerophosphocholine (16:0)  (endoplasmic reticulum membrane)
   Genes: LRO1 [W0TG07_KLUMD]

73. PC (1-16:1, 2-16:1) diacylglycerol (1-18:1, 2-16:1) acyltransferase, ER membrane, EC 2.3.1.158
   diglyceride (1-18:1, 2-16:1) + phosphatidylcholine (1-16:1, 2-16:1) ⇌ triglyceride (1-18:1, 2-16:1, 3-16:1) + 1-acylglycerophosphocholine (16:1)  (endoplasmic reticulum membrane)
   Genes: LRO1 [W0TG07_KLUMD]

74. PC (1-18:1, 2-16:1) diacylglycerol (1-18:1, 2-16:1) acyltransferase, ER membrane, EC 2.3.1.158
   diglyceride (1-18:1, 2-16:1) + phosphatidylcholine (1-18:1, 2-16:1) ⇌ triglyceride (1-18:1, 2-16:1, 3-16:1) + 1-acylglycerophosphocholine (18:1)  (endoplasmic reticulum membrane)
   Genes: LRO1 [W0TG07_KLUMD]

75. PC (1-18:1, 2-18:1) diacylglycerol (1-18:1, 2-16:1) acyltransferase, ER membrane, EC 2.3.1.158
   diglyceride (1-18:1, 2-16:1) + phosphatidylcholine (1-18:1, 2-18:1) ⇌ triglyceride (1-18:1, 2-16:1, 3-18:1) + 1-acylglycerophosphocholine (18:1)  (endoplasmic reticulum membrane)
   Genes: LRO1 [W0TG07_KLUMD]

76. PE (1-16:0, 2-18:1) diacylglycerol (1-18:1, 2-16:1) acyltransferase, ER membrane, EC 2.3.1.158
   diglyceride (1-18:1, 2-16:1) + phosphatidylethanolamine (1-16:0, 2-18:1) ⇌ triglyceride (1-18:1, 2-16:1, 3-18:1) + 1-acylglycerophosphoethanolamine (16:0)  (endoplasmic reticulum membrane)
   Genes: LRO1 [W0TG07_KLUMD]

77. PE (1-16:1, 2-18:1) diacylglycerol (1-18:1, 2-16:1) acyltransferase, ER membrane, EC 2.3.1.158
   diglyceride (1-18:1, 2-16:1) + phosphatidylethanolamine (1-16:1, 2-18:1) ⇌ triglyceride (1-18:1, 2-16:1, 3-18:1) + 1-acylglycerophosphoethanolamine (16:1)  (endoplasmic reticulum membrane)
   Genes: LRO1 [W0TG07_KLUMD]

78. PE (1-18:0, 2-18:1) diacylglycerol (1-18:1, 2-16:1) acyltransferase, ER membrane, EC 2.3.1.158
   diglyceride (1-18:1, 2-16:1) + phosphatidylethanolamine (1-18:0, 2-18:1) ⇌ triglyceride (1-18:1, 2-16:1, 3-18:1) + 1-acylglycerophosphoethanolamine (18:0)  (endoplasmic reticulum membrane)
   Genes: LRO1 [W0TG07_KLUMD]

79. PE (1-18:1, 2-18:1) diacylglycerol (1-18:1, 2-16:1) acyltransferase, ER membrane, EC 2.3.1.158
   diglyceride (1-18:1, 2-16:1) + phosphatidylethanolamine (1-18:1, 2-18:1) ⇌ triglyceride (1-18:1, 2-16:1, 3-18:1) + 1-acylglycerophosphoethanolamine (18:1)  (endoplasmic reticulum membrane)
   Genes: LRO1 [W0TG07_KLUMD]

80. PC (1-16:0, 2-18:1) diacylglycerol (1-18:1, 2-16:1) acyltransferase, ER membrane, EC 2.3.1.158
   diglyceride (1-18:1, 2-16:1) + phosphatidylcholine (1-16:0, 2-18:1) ⇌ triglyceride (1-18:1, 2-16:1, 3-18:1) + 1-acylglycerophosphocholine (16:0)  (endoplasmic reticulum membrane)
   Genes: LRO1 [W0TG07_KLUMD]

81. PC (1-16:1, 2-18:1) diacylglycerol (1-18:1, 2-16:1) acyltransferase, ER membrane, EC 2.3.1.158
   diglyceride (1-18:1, 2-16:1) + phosphatidylcholine (1-16:1, 2-18:1) ⇌ triglyceride (1-18:1, 2-16:1, 3-18:1) + 1-acylglycerophosphocholine (16:1)  (endoplasmic reticulum membrane)
   Genes: LRO1 [W0TG07_KLUMD]

82. PC (1-18:0, 2-18:1) diacylglycerol (1-18:1, 2-16:1) acyltransferase, ER membrane, EC 2.3.1.158
   diglyceride (1-18:1, 2-16:1) + phosphatidylcholine (1-18:0, 2-18:1) ⇌ triglyceride (1-18:1, 2-16:1, 3-18:1) + 1-acylglycerophosphocholine (18:0)  (endoplasmic reticulum membrane)
   Genes: LRO1 [W0TG07_KLUMD]

83. PC (1-18:0, 2-16:1) diacylglycerol (1-16:0, 2-18:1) acyltransferase, ER membrane, EC 2.3.1.158
   diglyceride (1-16:0, 2-18:1) + phosphatidylcholine (1-18:0, 2-16:1) ⇌ triglyceride (1-16:0, 2-18:1, 3-16:1) + 1-acylglycerophosphocholine (18:0)  (endoplasmic reticulum membrane)
   Genes: LRO1 [W0TG07_KLUMD]

84. PE (1-16:0, 2-16:1) diacylglycerol (1-16:0, 2-18:1) acyltransferase, ER membrane, EC 2.3.1.158
   diglyceride (1-16:0, 2-18:1) + phosphatidylethanolamine (1-16:0, 2-16:1) ⇌ triglyceride (1-16:0, 2-18:1, 3-16:1) + 1-acylglycerophosphoethanolamine (16:0)  (endoplasmic reticulum membrane)
   Genes: LRO1 [W0TG07_KLUMD]

85. PE (1-16:1, 2-16:1) diacylglycerol (1-16:0, 2-18:1) acyltransferase, ER membrane, EC 2.3.1.158
   diglyceride (1-16:0, 2-18:1) + phosphatidylethanolamine (1-16:1, 2-16:1) ⇌ triglyceride (1-16:0, 2-18:1, 3-16:1) + 1-acylglycerophosphoethanolamine (16:1)  (endoplasmic reticulum membrane)
   Genes: LRO1 [W0TG07_KLUMD]

86. PE (1-18:0, 2-16:1) diacylglycerol (1-16:0, 2-18:1) acyltransferase, ER membrane, EC 2.3.1.158
   diglyceride (1-16:0, 2-18:1) + phosphatidylethanolamine (1-18:0, 2-16:1) ⇌ triglyceride (1-16:0, 2-18:1, 3-16:1) + 1-acylglycerophosphoethanolamine (18:0)  (endoplasmic reticulum membrane)
   Genes: LRO1 [W0TG07_KLUMD]

87. PE (1-18:1, 2-16:1) diacylglycerol (1-16:0, 2-18:1) acyltransferase, ER membrane, EC 2.3.1.158
   diglyceride (1-16:0, 2-18:1) + phosphatidylethanolamine (1-18:1, 2-16:1) ⇌ triglyceride (1-16:0, 2-18:1, 3-16:1) + 1-acylglycerophosphoethanolamine (18:1)  (endoplasmic reticulum membrane)
   Genes: LRO1 [W0TG07_KLUMD]

88. PC (1-16:0, 2-16:1) diacylglycerol (1-16:0, 2-18:1) acyltransferase, ER membrane, EC 2.3.1.158
   diglyceride (1-16:0, 2-18:1) + phosphatidylcholine (1-16:0, 2-16:1) ⇌ triglyceride (1-16:0, 2-18:1, 3-16:1) + 1-acylglycerophosphocholine (16:0)  (endoplasmic reticulum membrane)
   Genes: LRO1 [W0TG07_KLUMD]

89. PC (1-16:1, 2-16:1) diacylglycerol (1-16:0, 2-18:1) acyltransferase, ER membrane, EC 2.3.1.158
   diglyceride (1-16:0, 2-18:1) + phosphatidylcholine (1-16:1, 2-16:1) ⇌ triglyceride (1-16:0, 2-18:1, 3-16:1) + 1-acylglycerophosphocholine (16:1)  (endoplasmic reticulum membrane)
   Genes: LRO1 [W0TG07_KLUMD]

90. PC (1-18:1, 2-16:1) diacylglycerol (1-16:0, 2-18:1) acyltransferase, ER membrane, EC 2.3.1.158
   diglyceride (1-16:0, 2-18:1) + phosphatidylcholine (1-18:1, 2-16:1) ⇌ triglyceride (1-16:0, 2-18:1, 3-16:1) + 1-acylglycerophosphocholine (18:1)  (endoplasmic reticulum membrane)
   Genes: LRO1 [W0TG07_KLUMD]

91. PC (1-18:1, 2-18:1) diacylglycerol (1-16:0, 2-18:1) acyltransferase, ER membrane, EC 2.3.1.158
   diglyceride (1-16:0, 2-18:1) + phosphatidylcholine (1-18:1, 2-18:1) ⇌ triglyceride (1-16:0, 2-18:1, 3-18:1) + 1-acylglycerophosphocholine (18:1)  (endoplasmic reticulum membrane)
   Genes: LRO1 [W0TG07_KLUMD]

92. PE (1-16:0, 2-18:1) diacylglycerol (1-16:0, 2-18:1) acyltransferase, ER membrane, EC 2.3.1.158
   diglyceride (1-16:0, 2-18:1) + phosphatidylethanolamine (1-16:0, 2-18:1) ⇌ triglyceride (1-16:0, 2-18:1, 3-18:1) + 1-acylglycerophosphoethanolamine (16:0)  (endoplasmic reticulum membrane)
   Genes: LRO1 [W0TG07_KLUMD]

93. PE (1-16:1, 2-18:1) diacylglycerol (1-16:0, 2-18:1) acyltransferase, ER membrane, EC 2.3.1.158
   diglyceride (1-16:0, 2-18:1) + phosphatidylethanolamine (1-16:1, 2-18:1) ⇌ triglyceride (1-16:0, 2-18:1, 3-18:1) + 1-acylglycerophosphoethanolamine (16:1)  (endoplasmic reticulum membrane)
   Genes: LRO1 [W0TG07_KLUMD]

94. PE (1-18:0, 2-18:1) diacylglycerol (1-16:0, 2-18:1) acyltransferase, ER membrane, EC 2.3.1.158
   diglyceride (1-16:0, 2-18:1) + phosphatidylethanolamine (1-18:0, 2-18:1) ⇌ triglyceride (1-16:0, 2-18:1, 3-18:1) + 1-acylglycerophosphoethanolamine (18:0)  (endoplasmic reticulum membrane)
   Genes: LRO1 [W0TG07_KLUMD]

95. PE (1-18:1, 2-18:1) diacylglycerol (1-16:0, 2-18:1) acyltransferase, ER membrane, EC 2.3.1.158
   diglyceride (1-16:0, 2-18:1) + phosphatidylethanolamine (1-18:1, 2-18:1) ⇌ triglyceride (1-16:0, 2-18:1, 3-18:1) + 1-acylglycerophosphoethanolamine (18:1)  (endoplasmic reticulum membrane)
   Genes: LRO1 [W0TG07_KLUMD]

96. PC (1-16:0, 2-18:1) diacylglycerol (1-16:0, 2-18:1) acyltransferase, ER membrane, EC 2.3.1.158
   diglyceride (1-16:0, 2-18:1) + phosphatidylcholine (1-16:0, 2-18:1) ⇌ triglyceride (1-16:0, 2-18:1, 3-18:1) + 1-acylglycerophosphocholine (16:0)  (endoplasmic reticulum membrane)
   Genes: LRO1 [W0TG07_KLUMD]

97. PC (1-16:1, 2-18:1) diacylglycerol (1-16:0, 2-18:1) acyltransferase, ER membrane, EC 2.3.1.158
   diglyceride (1-16:0, 2-18:1) + phosphatidylcholine (1-16:1, 2-18:1) ⇌ triglyceride (1-16:0, 2-18:1, 3-18:1) + 1-acylglycerophosphocholine (16:1)  (endoplasmic reticulum membrane)
   Genes: LRO1 [W0TG07_KLUMD]

98. PC (1-18:0, 2-18:1) diacylglycerol (1-16:0, 2-18:1) acyltransferase, ER membrane, EC 2.3.1.158
   diglyceride (1-16:0, 2-18:1) + phosphatidylcholine (1-18:0, 2-18:1) ⇌ triglyceride (1-16:0, 2-18:1, 3-18:1) + 1-acylglycerophosphocholine (18:0)  (endoplasmic reticulum membrane)
   Genes: LRO1 [W0TG07_KLUMD]

99. PC (1-18:0, 2-16:1) diacylglycerol (1-16:1, 2-18:1) acyltransferase, ER membrane, EC 2.3.1.158
   diglyceride (1-16:1, 2-18:1) + phosphatidylcholine (1-18:0, 2-16:1) ⇌ triglyceride (1-16:1, 2-18:1, 3-16:1) + 1-acylglycerophosphocholine (18:0)  (endoplasmic reticulum membrane)
   Genes: LRO1 [W0TG07_KLUMD]

100. PE (1-16:0, 2-16:1) diacylglycerol (1-16:1, 2-18:1) acyltransferase, ER membrane, EC 2.3.1.158
   diglyceride (1-16:1, 2-18:1) + phosphatidylethanolamine (1-16:0, 2-16:1) ⇌ triglyceride (1-16:1, 2-18:1, 3-16:1) + 1-acylglycerophosphoethanolamine (16:0)  (endoplasmic reticulum membrane)
   Genes: LRO1 [W0TG07_KLUMD]

101. PE (1-16:1, 2-16:1) diacylglycerol (1-16:1, 2-18:1) acyltransferase, ER membrane, EC 2.3.1.158
   diglyceride (1-16:1, 2-18:1) + phosphatidylethanolamine (1-16:1, 2-16:1) ⇌ triglyceride (1-16:1, 2-18:1, 3-16:1) + 1-acylglycerophosphoethanolamine (16:1)  (endoplasmic reticulum membrane)
   Genes: LRO1 [W0TG07_KLUMD]

102. PE (1-18:0, 2-16:1) diacylglycerol (1-16:1, 2-18:1) acyltransferase, ER membrane, EC 2.3.1.158
   diglyceride (1-16:1, 2-18:1) + phosphatidylethanolamine (1-18:0, 2-16:1) ⇌ triglyceride (1-16:1, 2-18:1, 3-16:1) + 1-acylglycerophosphoethanolamine (18:0)  (endoplasmic reticulum membrane)
   Genes: LRO1 [W0TG07_KLUMD]

Subsystem: Glycerolipid metabolism